# Carbon fixation in photosynthetic organisms - Hoyosella subflava
KEGG pathway asd00710
Organism: Hoyosella subflava (Prokaryotes > Bacteria > Actinomycetota > Hoyosella)
Genes are placed on KEGG's reference pathway by orthology. The organism may not use every step.
Class: Metabolism > Energy metabolism

## Reductive pentose phosphate cycle (Calvin cycle) (module M00165, partly present)
Step 1: CO2 + D-Ribulose 1,5-bisphosphate => 3-Phospho-D-glycerate. Reaction R00024. No gene is listed for this step.
Step 2: 3-Phospho-D-glycerate => 3-Phospho-D-glyceroyl phosphate. ATP + 3-Phospho-D-glycerate <=> ADP + 3-Phospho-D-glyceroyl phosphate (R01512, EC 2.7.2.3). Catalysed by phosphoglycerate kinase: pgk (AS9A_1889).
Step 3: 3-Phospho-D-glyceroyl phosphate => D-Glyceraldehyde 3-phosphate. D-Glyceraldehyde 3-phosphate + Orthophosphate + NAD+ <=> 3-Phospho-D-glyceroyl phosphate + NADH + H+ (R01061, EC 1.2.1.12). Catalysed by glyceraldehyde 3-phosphate dehydrogenase (phosphorylating): gap2 (AS9A_1888), AS9A_2472.
Step 4: D-Glyceraldehyde 3-phosphate <=> Glycerone phosphate (R01015, EC 5.3.1.1). Catalysed by triosephosphate isomerase (TIM): tpiA (AS9A_1890).
Step 5: D-Glyceraldehyde 3-phosphate + Glycerone phosphate => D-Fructose 1,6-bisphosphate. D-Fructose 1,6-bisphosphate <=> Glycerone phosphate + D-Glyceraldehyde 3-phosphate (R01068, EC 4.1.2.13). Catalysed by fructose-bisphosphate aldolase, class II: AS9A_4059.
Step 6: D-Fructose 1,6-bisphosphate => D-Fructose 6-phosphate. D-Fructose 1,6-bisphosphate + H2O <=> D-Fructose 6-phosphate + Orthophosphate (R00762, EC 3.1.3.11). Catalysed by fructose-1,6-bisphosphatase II: glpX (AS9A_3403).
Step 7: D-Fructose 6-phosphate + D-Glyceraldehyde 3-phosphate <=> D-Erythrose 4-phosphate + D-Xylulose 5-phosphate (R01067, EC 2.2.1.1). Catalysed by transketolase: AS9A_1895, AS9A_3241, AS9A_3432.
Step 8: D-Erythrose 4-phosphate + Glycerone phosphate => Sedoheptulose 1,7-bisphosphate. Sedoheptulose 1,7-bisphosphate <=> Glycerone phosphate + D-Erythrose 4-phosphate (R01829, EC 4.1.2.13). Catalysed by fructose-bisphosphate aldolase, class II: AS9A_4059.
Step 9: From the product of step 7: D-Erythrose 4-phosphate + D-Fructose 6-phosphate => Sedoheptulose 7-phosphate + D-Glyceraldehyde 3-phosphate. Sedoheptulose 7-phosphate + D-Glyceraldehyde 3-phosphate <=> D-Erythrose 4-phosphate + D-Fructose 6-phosphate (R08575, EC 2.2.1.2). Catalysed by transaldolase: AS9A_1894, AS9A_3433.
Step 10: From the product of step 8: Sedoheptulose 1,7-bisphosphate => Sedoheptulose 7-phosphate. Reaction R01845. No gene is listed for this step.
Step 11: Sedoheptulose 7-phosphate + D-Glyceraldehyde 3-phosphate <=> D-Ribose 5-phosphate + D-Xylulose 5-phosphate (R01641, EC 2.2.1.1). Catalysed by transketolase: AS9A_1895, AS9A_3241, AS9A_3432.
Step 12: D-Ribose 5-phosphate <=> D-Ribulose 5-phosphate (R01056, EC 5.3.1.6). Catalysed by ribose 5-phosphate isomerase B: AS9A_1081.
Step 13: From the product of step 11: D-Xylulose 5-phosphate => D-Ribulose 5-phosphate. D-Ribulose 5-phosphate <=> D-Xylulose 5-phosphate (R01529, EC 5.1.3.1). Catalysed by ribulose-phosphate 3-epimerase: AS9A_1878.
Step 14: D-Ribulose 5-phosphate => D-Ribulose 1,5-bisphosphate. Reaction R01523. No gene is listed for this step.

## Further reactions
  Phosphoenolpyruvate => Oxaloacetate. Orthophosphate + Oxaloacetate <=> H2O + Phosphoenolpyruvate + CO2 (R00345, EC 4.1.1.31). Catalysed by phosphoenolpyruvate carboxylase: AS9A_2547.
